7,8-dihydroneopterin triphosphate biosynthesis in Winogradskyella sediminis

Class: Cofactor biosynthesis. Proteins placed by automatic annotation (unreviewed entries).

Sub-pathway: 7,8-dihydroneopterin triphosphate from GTP
Step 1 of 1: GTP cyclohydrolase I (EC 3.5.4.16). Genes: folE (SAMN04489797_0401, A0A1H1MR77), folE (SAMN04489797_2345, A0A1H1UTS2)
  GTP + H2O = 7,8-dihydroneopterin 3'-triphosphate + formate + H(+) [RHEA:17473]
